Fatty Acid Metabolism in Rouxiella chamberiensis 130333
Subsystem of EMBL GEMs Rouxiella chamberiensis 130333, a genome-scale metabolic model of Rouxiella chamberiensis 130333. It holds 4 reactions and 4 genes.
The model file names no subsystems; reactions are grouped by the subsystem or pathway that their identifiers have in BiGG, VMH, KEGG or MetaCyc, so a group may be only a fragment of its pathway.

1. Fatty acid oxidation (tetradecanoate)
   ATP + 7 CoA + 6 FAD + 6 H2O + 6 NAD+ + Tetradecanoate (n-C14:0) → 7 Acetyl-CoA + AMP + 6 FADH2 + 6 H+ + 6 NADH + Diphosphate  (cytosol)
   Genes: WP_045046963.1 and WP_045049373.1 and WP_045049720.1 and WP_045049721.1

2. Fatty acid oxidation (n-C16:0)
   ATP + 8 CoA + 7 FAD + 7 H2O + Hexadecanoate (n-C16:0) + 7 NAD+ → 8 Acetyl-CoA + AMP + 7 FADH2 + 7 H+ + 7 NADH + Diphosphate  (cytosol)
   Genes: WP_045046963.1 and WP_045049373.1 and WP_045049720.1 and WP_045049721.1

3. Fatty acid oxidation (octadecanoate)
   ATP + 9 CoA + 8 FAD + 8 H2O + 8 NAD+ + Octadecanoate (n-C18:0) → 9 Acetyl-CoA + AMP + 8 FADH2 + 8 H+ + 8 NADH + Diphosphate  (cytosol)
   Genes: WP_045046963.1 and WP_045049373.1 and WP_045049720.1 and WP_045049721.1

4. FAS200
   3 H+ + Malonyl-CoA + 2 NADPH + Octadecanoate (n-C18:0) → CO2 + CoA + H2O + 2 NADP+ + Arachidic acid  (cytosol)

Genes: WP_045046963.1, WP_045049373.1, WP_045049720.1, WP_045049721.1